Organism: Chenopodium quinoa
Source: MapMan bin assignment (MapMan store resource 546)

Genes assigned to this bin (2):
- aur62036197-ra
- aur62009748-ra

MapMan bin: Polyamine metabolism > putrescine biosynthesis > plastidial/nuclear pathway > N-carbamoylputrescine amidohydrolase
Identifier: 8.1.1.3
Parent bin: Polyamine metabolism > putrescine biosynthesis > plastidial/nuclear pathway
